Organism: Erigeron canadensis
Source: MapMan bin assignment (PLAZA 5.0)

Dioxygenase (5):
ECA233G4945, ECA238G3042, ECA238G3856, ECA238G4305, ECA238G4696

MapMan bin: Lipid metabolism > lipid degradation > fatty acid degradation > alpha-oxidation
Identifier: 5.7.3.4
Parent bin: Lipid metabolism > lipid degradation > fatty acid degradation
Child terms with annotated genes: Lipid metabolism > lipid degradation > fatty acid degradation > alpha-oxidation > alpha dioxygenase (5)
